Gut microbiome atlas model msp_1063c: Exchange and demand reactions
Organism: Peptostreptococcus sp. MV1 (metagenomic species pangenome msp_1063c)
125 reactions.

Boundary reactions, boundary, both ways: Cl-; Cu2+; Mg; Ca2+; H2O; H2; Fe2+; fe3; L-Alanine; L-Arginine; L-Asparagine; L-Aspartate; L-Cysteine; L-Glutamate; L-Glutamine; L-Histidine; L-Isoleucine; L-Leucine; L-Lysine; L-Methionine; L-Phenylalanine; L-Threonine; L-Tryptophan; L-Tyrosine; L-Valine; Glycine; L-Proline; Mn2+; Co2+; Folate; H+; Zn2+; L-Serine.
Boundary reactions, boundary, closed by default: Sulfate; NH3; O2; H2S; Amylotriose; BIOT; Cytidine; Cytosine; D-Alanine; Deoxyguanosine; Deoxyinosine; Deoxyuridine; D-Serine; Glycerol; GSH; Guanine; Homocysteine; L-Inositol; Ornithine; PPi; XAN; 5'-Deoxyadenosine; BET; Calomide; Citrate; Cys-Gly; Maltohexaose; N-Acetyl-D-glucosamine; PM; Putrescine; Sorbitol; Spermidine; Taurine; Thiamin; Oxidized glutathione; Adenine; Nicotinamide; 4-Hydroxybenzoate; D-Glutamate; N-Acetyl-D-mannosamine; Siroheme; Menaquinone 7; 2-Demethylmenaquinone 8; Menaquinone 8; Ubiquinone-8; Neu5Ac; Nicotinamide ribonucleotide; 1,2-Diacyl-sn-glycerol dioctadecanoyl; Oxalate; D-Mannitol; Amylose; Melitose; H2O2; Sulfite.
Boundary reactions, boundary, leaves the system: Biomass; Butyrate; D-Lactate; Ethanol; Formate; L-Lactate; Propionate; CO2; Acetate; Succinate; Acetaldehyde; Choline; Acetoacetate; Fumarate; Isovaleric acid.
Boundary reactions, boundary, enters the system: Phosphate; D-Glucose; Adenosine; AMP; Deoxyadenosine; Deoxycytidine; D-Ribose; Heme; HYXN; Inosine; Maltose; Niacin; Pyridoxal; Riboflavin; Sucrose; Thymidine; Uracil; Uridine; PAN; D-Fructose; D-Mannose; Starch; Melibiose.